Valine, leucine and isoleucine degradation - Planctopirus ephydatiae
KEGG pathway peh00280
Organism: Planctopirus ephydatiae (Prokaryotes > Bacteria > Planctomycetota > Planctopirus)
Genes are placed on KEGG's reference pathway by orthology. The organism may not use every step.
Class: Metabolism > Amino acid metabolism

[Reactions]
  L-Leucine <=> 4-Methyl-2-oxopentanoate. L-Leucine + 2-Oxoglutarate <=> 4-Methyl-2-oxopentanoate + L-Glutamate (R01090, EC 2.6.1.42). Catalysed by branched-chain amino acid aminotransferase: ilvE_1 (Spb1_01580), ilvE_2 (Spb1_27620).
  Enzyme N6-(dihydrolipoyl)lysine => Enzyme N6-(lipoyl)lysine. Enzyme N6-(dihydrolipoyl)lysine + NAD+ <=> Enzyme N6-(lipoyl)lysine + NADH + H+ (R07618, EC 1.8.1.4). Catalysed by dihydrolipoyl dehydrogenase: lpd (Spb1_40300).
  (S)-Methylmalonate semialdehyde => Methylmalonate. (S)-Methylmalonate semialdehyde + NAD+ + H2O <=> Methylmalonate + NADH + H+ (R03869, EC 1.2.1.3). Catalysed by aldehyde dehydrogenase (NAD+): betB (Spb1_27110).
  L-Valine <=> 3-Methyl-2-oxobutanoic acid. L-Valine + 2-Oxoglutarate <=> 3-Methyl-2-oxobutanoic acid + L-Glutamate (R01214, EC 2.6.1.42). Catalysed by branched-chain amino acid aminotransferase: ilvE_1, ilvE_2.
  L-Isoleucine <=> (S)-3-Methyl-2-oxopentanoic acid. L-Isoleucine + 2-Oxoglutarate <=> (S)-3-Methyl-2-oxopentanoic acid + L-Glutamate (R02199, EC 2.6.1.42). Catalysed by branched-chain amino acid aminotransferase: ilvE_1, ilvE_2.
  L-3-Aminoisobutanoate <=> (S)-Methylmalonate semialdehyde. L-3-Aminoisobutanoate + 2-Oxoglutarate <=> (S)-Methylmalonate semialdehyde + L-Glutamate (R04188, EC 2.6.1.22). Catalysed by 4-aminobutyrate aminotransferase / (S)-3-amino-2-methylpropionate transaminase / 5-aminovalerate transaminase: davT (Spb1_34060).

[Compounds on the reference map, across all species]
Acetyl-CoA; Thiamin diphosphate; Succinyl-CoA; Propanoyl-CoA; L-Leucine; 3-Methyl-2-oxobutanoic acid; Acetoacetate; L-Valine; 4-Methyl-2-oxopentanoate; Acetoacetyl-CoA; 2-Methyl-3-oxopropanoate; (S)-3-Hydroxy-3-methylglutaryl-CoA; L-Isoleucine; 2-Methylpropanoyl-CoA; (S)-3-Methyl-2-oxopentanoic acid; (S)-Methylmalonyl-CoA; (R)-3-Amino-2-methylpropanoate; (R)-Methylmalonyl-CoA; Methylmalonate; 3-Methylbutanoyl-CoA; 3-Methylcrotonyl-CoA; 3-Methylglutaconyl-CoA; L-3-Aminoisobutanoate; 2-Methylacetoacetyl-CoA; 2-Methylbut-2-enoyl-CoA; 2-Methylprop-2-enoyl-CoA; (2S,3S)-3-Hydroxy-2-methylbutanoyl-CoA; Branched chain fatty acid; 3-Hydroxyisovaleryl-CoA; (S)-3-Hydroxyisobutyryl-CoA; (S)-3-Hydroxyisobutyrate; (S)-Methylmalonate semialdehyde; Enzyme N6-(lipoyl)lysine; Enzyme N6-(dihydrolipoyl)lysine; 3-Methyl-1-hydroxybutyl-ThPP; [Dihydrolipoyllysine-residue (2-methylpropanoyl)transferase] S-(3-methylbutanoyl)dihydrolipoyllysine; 2-Methyl-1-hydroxypropyl-ThPP; [Dihydrolipoyllysine-residue (2-methylpropanoyl)transferase] S-(2-methylpropanoyl)dihydrolipoyllysine; 2-Methyl-1-hydroxybutyl-ThPP; [Dihydrolipoyllysine-residue (2-methylpropanoyl)transferase] S-(2-methylbutanoyl)dihydrolipoyllysine; (S)-2-Methylbutanoyl-CoA; 3-Hydroxyisovalerate

[Related pathways]
  Citrate cycle (TCA cycle); Pyrimidine metabolism; Valine, leucine and isoleucine biosynthesis; Propanoate metabolism; Terpenoid backbone biosynthesis
